Regulon: Carubv10020454m.g targets (part 1 of 2)
Species: Capsella rubella
Database: PlantRegMap
Method: promoter scan with the factor's binding motif, no further support

Genes with the motif in their promoter (3063):
Carubv10000021m.g Carubv10000025m.g Carubv10000026m.g Carubv10000028m.g Carubv10000040m.g Carubv10000043m.g Carubv10000046m.g Carubv10000047m.g Carubv10000056m.g Carubv10000059m.g Carubv10000063m.g Carubv10000075m.g Carubv10000085m.g Carubv10000089m.g Carubv10000094m.g Carubv10000097m.g Carubv10000099m.g Carubv10000105m.g Carubv10000120m.g Carubv10000128m.g Carubv10000133m.g Carubv10000138m.g Carubv10000146m.g Carubv10000155m.g Carubv10000172m.g
Carubv10000177m.g Carubv10000179m.g Carubv10000186m.g Carubv10000188m.g Carubv10000191m.g Carubv10000205m.g Carubv10000217m.g Carubv10000220m.g Carubv10000229m.g Carubv10000230m.g Carubv10000233m.g Carubv10000235m.g Carubv10000247m.g Carubv10000254m.g Carubv10000256m.g Carubv10000268m.g Carubv10000270m.g Carubv10000280m.g Carubv10000301m.g Carubv10000306m.g Carubv10000307m.g Carubv10000311m.g Carubv10000318m.g Carubv10000319m.g Carubv10000344m.g
Carubv10000353m.g Carubv10000368m.g Carubv10000389m.g Carubv10000391m.g Carubv10000397m.g Carubv10000400m.g Carubv10000401m.g Carubv10000410m.g Carubv10000415m.g Carubv10000416m.g Carubv10000421m.g Carubv10000422m.g Carubv10000438m.g Carubv10000442m.g Carubv10000445m.g Carubv10000446m.g Carubv10000469m.g Carubv10000478m.g Carubv10000485m.g Carubv10000486m.g Carubv10000490m.g Carubv10000503m.g Carubv10000505m.g Carubv10000509m.g Carubv10000510m.g
Carubv10000513m.g Carubv10000522m.g Carubv10000523m.g Carubv10000530m.g Carubv10000538m.g Carubv10000541m.g Carubv10000544m.g Carubv10000547m.g Carubv10000551m.g Carubv10000560m.g Carubv10000573m.g Carubv10000575m.g Carubv10000601m.g Carubv10000612m.g Carubv10000620m.g Carubv10000625m.g Carubv10000640m.g Carubv10000654m.g Carubv10000659m.g Carubv10000661m.g Carubv10000680m.g Carubv10000686m.g Carubv10000690m.g Carubv10000697m.g Carubv10000699m.g
Carubv10000714m.g Carubv10000715m.g Carubv10000716m.g Carubv10000726m.g Carubv10000731m.g Carubv10000732m.g Carubv10000735m.g Carubv10000736m.g Carubv10000764m.g Carubv10000769m.g Carubv10000786m.g Carubv10000809m.g Carubv10000813m.g Carubv10000817m.g Carubv10000820m.g Carubv10000827m.g Carubv10000839m.g Carubv10000854m.g Carubv10000855m.g Carubv10000856m.g Carubv10000862m.g Carubv10000872m.g Carubv10000873m.g Carubv10000878m.g Carubv10000886m.g
Carubv10000890m.g Carubv10000893m.g Carubv10000906m.g Carubv10000908m.g Carubv10000914m.g Carubv10000916m.g Carubv10000921m.g Carubv10000925m.g Carubv10000928m.g Carubv10000934m.g Carubv10000955m.g Carubv10000965m.g Carubv10000987m.g Carubv10000990m.g Carubv10001020m.g Carubv10001030m.g Carubv10001034m.g Carubv10001042m.g Carubv10001043m.g Carubv10001054m.g Carubv10001060m.g Carubv10001061m.g Carubv10001079m.g Carubv10001101m.g Carubv10001126m.g
Carubv10001133m.g Carubv10001136m.g Carubv10001144m.g Carubv10001145m.g Carubv10001161m.g Carubv10001164m.g Carubv10001177m.g Carubv10001180m.g Carubv10001186m.g Carubv10001188m.g Carubv10001194m.g Carubv10001197m.g Carubv10001212m.g Carubv10001217m.g Carubv10001224m.g Carubv10001232m.g Carubv10001240m.g Carubv10001257m.g Carubv10001264m.g Carubv10001272m.g Carubv10001280m.g Carubv10001291m.g Carubv10001292m.g Carubv10001298m.g Carubv10001307m.g
Carubv10001315m.g Carubv10001321m.g Carubv10001331m.g Carubv10001336m.g Carubv10001347m.g Carubv10001348m.g Carubv10001353m.g Carubv10001357m.g Carubv10001359m.g Carubv10001372m.g Carubv10001388m.g Carubv10001393m.g Carubv10001394m.g Carubv10001400m.g Carubv10001418m.g Carubv10001421m.g Carubv10001427m.g Carubv10001450m.g Carubv10001454m.g Carubv10001456m.g Carubv10001466m.g Carubv10001472m.g Carubv10001479m.g Carubv10001496m.g Carubv10001502m.g
Carubv10001504m.g Carubv10001507m.g Carubv10001513m.g Carubv10001530m.g Carubv10001531m.g Carubv10001535m.g Carubv10001536m.g Carubv10001539m.g Carubv10001543m.g Carubv10001546m.g Carubv10001551m.g Carubv10001552m.g Carubv10001562m.g Carubv10001569m.g Carubv10001580m.g Carubv10001588m.g Carubv10001596m.g Carubv10001611m.g Carubv10001614m.g Carubv10001624m.g Carubv10001636m.g Carubv10001641m.g Carubv10001653m.g Carubv10001662m.g Carubv10001663m.g
Carubv10001690m.g Carubv10001711m.g Carubv10001719m.g Carubv10001729m.g Carubv10001741m.g Carubv10001770m.g Carubv10001785m.g Carubv10001809m.g Carubv10001811m.g Carubv10001813m.g Carubv10001826m.g Carubv10001835m.g Carubv10001836m.g Carubv10001837m.g Carubv10001852m.g Carubv10001858m.g Carubv10001860m.g Carubv10001863m.g Carubv10001865m.g Carubv10001875m.g Carubv10001882m.g Carubv10001887m.g Carubv10001892m.g Carubv10001895m.g Carubv10001904m.g
Carubv10001907m.g Carubv10001915m.g Carubv10001920m.g Carubv10001927m.g Carubv10001928m.g Carubv10001935m.g Carubv10001963m.g Carubv10001975m.g Carubv10001987m.g Carubv10001991m.g Carubv10002004m.g Carubv10002011m.g Carubv10002015m.g Carubv10002027m.g Carubv10002029m.g Carubv10002038m.g Carubv10002062m.g Carubv10002064m.g Carubv10002078m.g Carubv10002084m.g Carubv10002088m.g Carubv10002095m.g Carubv10002097m.g Carubv10002106m.g Carubv10002114m.g
Carubv10002115m.g Carubv10002130m.g Carubv10002133m.g Carubv10002143m.g Carubv10002144m.g Carubv10002146m.g Carubv10002147m.g Carubv10002148m.g Carubv10002160m.g Carubv10002161m.g Carubv10002184m.g Carubv10002186m.g Carubv10002192m.g Carubv10002199m.g Carubv10002227m.g Carubv10002229m.g Carubv10002233m.g Carubv10002236m.g Carubv10002237m.g Carubv10002265m.g Carubv10002269m.g Carubv10002288m.g Carubv10002308m.g Carubv10002325m.g Carubv10002347m.g
Carubv10002355m.g Carubv10002360m.g Carubv10002371m.g Carubv10002381m.g Carubv10002396m.g Carubv10002411m.g Carubv10002417m.g Carubv10002418m.g Carubv10002423m.g Carubv10002436m.g Carubv10002439m.g Carubv10002440m.g Carubv10002451m.g Carubv10002452m.g Carubv10002457m.g Carubv10002477m.g Carubv10002501m.g Carubv10002502m.g Carubv10002510m.g Carubv10002527m.g Carubv10002530m.g Carubv10002532m.g Carubv10002545m.g Carubv10002555m.g Carubv10002583m.g
Carubv10002600m.g Carubv10002601m.g Carubv10002610m.g Carubv10002618m.g Carubv10002626m.g Carubv10002636m.g Carubv10002652m.g Carubv10002666m.g Carubv10002678m.g Carubv10002682m.g Carubv10002685m.g Carubv10002729m.g Carubv10002730m.g Carubv10002754m.g Carubv10002758m.g Carubv10002770m.g Carubv10002774m.g Carubv10002793m.g Carubv10002794m.g Carubv10002808m.g Carubv10002818m.g Carubv10002820m.g Carubv10002823m.g Carubv10002833m.g Carubv10002844m.g
Carubv10002851m.g Carubv10002857m.g Carubv10002858m.g Carubv10002865m.g Carubv10002867m.g Carubv10002884m.g Carubv10002896m.g Carubv10002900m.g Carubv10002902m.g Carubv10002914m.g Carubv10002917m.g Carubv10002924m.g Carubv10002932m.g Carubv10002939m.g Carubv10002964m.g Carubv10002970m.g Carubv10002984m.g Carubv10002985m.g Carubv10003013m.g Carubv10003017m.g Carubv10003022m.g Carubv10003033m.g Carubv10003047m.g Carubv10003051m.g Carubv10003065m.g
Carubv10003070m.g Carubv10003077m.g Carubv10003091m.g Carubv10003109m.g Carubv10003114m.g Carubv10003115m.g Carubv10003118m.g Carubv10003153m.g Carubv10003162m.g Carubv10003169m.g Carubv10003185m.g Carubv10003190m.g Carubv10003193m.g Carubv10003231m.g Carubv10003233m.g Carubv10003246m.g Carubv10003247m.g Carubv10003252m.g Carubv10003254m.g Carubv10003255m.g Carubv10003257m.g Carubv10003285m.g Carubv10003302m.g Carubv10003305m.g Carubv10003308m.g
Carubv10003314m.g Carubv10003332m.g Carubv10003339m.g Carubv10003343m.g Carubv10003376m.g Carubv10003380m.g Carubv10003392m.g Carubv10003401m.g Carubv10003408m.g Carubv10003412m.g Carubv10003415m.g Carubv10003423m.g Carubv10003431m.g Carubv10003437m.g Carubv10003440m.g Carubv10003448m.g Carubv10003455m.g Carubv10003482m.g Carubv10003486m.g Carubv10003497m.g Carubv10003519m.g Carubv10003529m.g Carubv10003530m.g Carubv10003562m.g Carubv10003578m.g
Carubv10003581m.g Carubv10003610m.g Carubv10003620m.g Carubv10003635m.g Carubv10003648m.g Carubv10003651m.g Carubv10003654m.g Carubv10003662m.g Carubv10003675m.g Carubv10003687m.g Carubv10003694m.g Carubv10003705m.g Carubv10003706m.g Carubv10003707m.g Carubv10003709m.g Carubv10003738m.g Carubv10003750m.g Carubv10003757m.g Carubv10003767m.g Carubv10003785m.g Carubv10003789m.g Carubv10003816m.g Carubv10003830m.g Carubv10003834m.g Carubv10003851m.g
Carubv10003859m.g Carubv10003862m.g Carubv10003866m.g Carubv10003869m.g Carubv10003896m.g Carubv10003901m.g Carubv10003902m.g Carubv10003915m.g Carubv10003964m.g Carubv10003965m.g Carubv10003974m.g Carubv10003975m.g Carubv10003981m.g Carubv10003985m.g Carubv10003988m.g Carubv10003992m.g Carubv10003999m.g Carubv10004004m.g Carubv10004015m.g Carubv10004038m.g Carubv10004051m.g Carubv10004060m.g Carubv10004063m.g Carubv10004083m.g Carubv10004085m.g
Carubv10004103m.g Carubv10004111m.g Carubv10004117m.g Carubv10004138m.g Carubv10004145m.g Carubv10004146m.g Carubv10004149m.g Carubv10004175m.g Carubv10004176m.g Carubv10004181m.g Carubv10004199m.g Carubv10004202m.g Carubv10004211m.g Carubv10004213m.g Carubv10004217m.g Carubv10004219m.g Carubv10004223m.g Carubv10004233m.g Carubv10004244m.g Carubv10004246m.g Carubv10004248m.g Carubv10004281m.g Carubv10004294m.g Carubv10004297m.g Carubv10004306m.g
Carubv10004312m.g Carubv10004319m.g Carubv10004329m.g Carubv10004336m.g Carubv10004339m.g Carubv10004349m.g Carubv10004365m.g Carubv10004366m.g Carubv10004384m.g Carubv10004401m.g Carubv10004406m.g Carubv10004407m.g Carubv10004414m.g Carubv10004435m.g Carubv10004452m.g Carubv10004458m.g Carubv10004463m.g Carubv10004472m.g Carubv10004477m.g Carubv10004479m.g Carubv10004500m.g Carubv10004514m.g Carubv10004518m.g Carubv10004530m.g Carubv10004534m.g
Carubv10004542m.g Carubv10004552m.g Carubv10004557m.g Carubv10004561m.g Carubv10004566m.g Carubv10004567m.g Carubv10004578m.g Carubv10004597m.g Carubv10004613m.g Carubv10004614m.g Carubv10004625m.g Carubv10004626m.g Carubv10004627m.g Carubv10004628m.g Carubv10004630m.g Carubv10004649m.g Carubv10004650m.g Carubv10004667m.g Carubv10004668m.g Carubv10004674m.g Carubv10004692m.g Carubv10004706m.g Carubv10004726m.g Carubv10004736m.g Carubv10004749m.g
Carubv10004752m.g Carubv10004763m.g Carubv10004778m.g Carubv10004779m.g Carubv10004794m.g Carubv10004798m.g Carubv10004802m.g Carubv10004804m.g Carubv10004805m.g Carubv10004806m.g Carubv10004827m.g Carubv10004845m.g Carubv10004851m.g Carubv10004868m.g Carubv10004877m.g Carubv10004885m.g Carubv10004890m.g Carubv10004892m.g Carubv10004905m.g Carubv10004908m.g Carubv10004910m.g Carubv10004944m.g Carubv10004962m.g Carubv10004974m.g Carubv10004994m.g
Carubv10004999m.g Carubv10005003m.g Carubv10005004m.g Carubv10005011m.g Carubv10005014m.g Carubv10005016m.g Carubv10005026m.g Carubv10005034m.g Carubv10005036m.g Carubv10005049m.g Carubv10005050m.g Carubv10005053m.g Carubv10005055m.g Carubv10005060m.g Carubv10005063m.g Carubv10005084m.g Carubv10005090m.g Carubv10005107m.g Carubv10005116m.g Carubv10005118m.g Carubv10005121m.g Carubv10005123m.g Carubv10005127m.g Carubv10005128m.g Carubv10005132m.g
Carubv10005138m.g Carubv10005147m.g Carubv10005148m.g Carubv10005157m.g Carubv10005162m.g Carubv10005164m.g Carubv10005176m.g Carubv10005178m.g Carubv10005182m.g Carubv10005186m.g Carubv10005191m.g Carubv10005196m.g Carubv10005198m.g Carubv10005210m.g Carubv10005212m.g Carubv10005223m.g Carubv10005226m.g Carubv10005234m.g Carubv10005243m.g Carubv10005257m.g Carubv10005260m.g Carubv10005277m.g Carubv10005287m.g Carubv10005295m.g Carubv10005307m.g
Carubv10005309m.g Carubv10005312m.g Carubv10005319m.g Carubv10005328m.g Carubv10005333m.g Carubv10005341m.g Carubv10005363m.g Carubv10005380m.g Carubv10005383m.g Carubv10005416m.g Carubv10005427m.g Carubv10005430m.g Carubv10005431m.g Carubv10005434m.g Carubv10005441m.g Carubv10005442m.g Carubv10005446m.g Carubv10005461m.g Carubv10005464m.g Carubv10005466m.g Carubv10005468m.g Carubv10005477m.g Carubv10005478m.g Carubv10005485m.g Carubv10005489m.g
Carubv10005501m.g Carubv10005508m.g Carubv10005522m.g Carubv10005531m.g Carubv10005536m.g Carubv10005538m.g Carubv10005583m.g Carubv10005601m.g Carubv10005606m.g Carubv10005610m.g Carubv10005611m.g Carubv10005618m.g Carubv10005630m.g Carubv10005646m.g Carubv10005647m.g Carubv10005679m.g Carubv10005705m.g Carubv10005708m.g Carubv10005719m.g Carubv10005728m.g Carubv10005732m.g Carubv10005738m.g Carubv10005744m.g Carubv10005745m.g Carubv10005770m.g
Carubv10005771m.g Carubv10005781m.g Carubv10005796m.g Carubv10005803m.g Carubv10005807m.g Carubv10005811m.g Carubv10005812m.g Carubv10005819m.g Carubv10005850m.g Carubv10005859m.g Carubv10005869m.g Carubv10005881m.g Carubv10005889m.g Carubv10005906m.g Carubv10005941m.g Carubv10005958m.g Carubv10005967m.g Carubv10005969m.g Carubv10005973m.g Carubv10005979m.g Carubv10005983m.g Carubv10006006m.g Carubv10006038m.g Carubv10006041m.g Carubv10006042m.g
Carubv10006048m.g Carubv10006063m.g Carubv10006069m.g Carubv10006072m.g Carubv10006079m.g Carubv10006099m.g Carubv10006124m.g Carubv10006133m.g Carubv10006156m.g Carubv10006190m.g Carubv10006197m.g Carubv10006201m.g Carubv10006231m.g Carubv10006236m.g Carubv10006254m.g Carubv10006267m.g Carubv10006278m.g Carubv10006300m.g Carubv10006307m.g Carubv10006308m.g Carubv10006317m.g Carubv10006330m.g Carubv10006350m.g Carubv10006352m.g Carubv10006354m.g
Carubv10006355m.g Carubv10006387m.g Carubv10006402m.g Carubv10006419m.g Carubv10006451m.g Carubv10006503m.g Carubv10006507m.g Carubv10006519m.g Carubv10006527m.g Carubv10006536m.g Carubv10006553m.g Carubv10006561m.g Carubv10006570m.g Carubv10006575m.g Carubv10006579m.g Carubv10006581m.g Carubv10006584m.g Carubv10006619m.g Carubv10006648m.g Carubv10006661m.g Carubv10006674m.g Carubv10006686m.g Carubv10006687m.g Carubv10006711m.g Carubv10006713m.g
Carubv10006726m.g Carubv10006734m.g Carubv10006762m.g Carubv10006768m.g Carubv10006773m.g Carubv10006783m.g Carubv10006793m.g Carubv10006795m.g Carubv10006798m.g Carubv10006799m.g Carubv10006817m.g Carubv10006820m.g Carubv10006835m.g Carubv10006840m.g Carubv10006847m.g Carubv10006852m.g Carubv10006885m.g Carubv10006897m.g Carubv10006919m.g Carubv10006928m.g Carubv10006936m.g Carubv10006949m.g Carubv10006952m.g Carubv10006955m.g Carubv10006960m.g
Carubv10006972m.g Carubv10006979m.g Carubv10006987m.g Carubv10006989m.g Carubv10006999m.g Carubv10007004m.g Carubv10007010m.g Carubv10007012m.g Carubv10007034m.g Carubv10007053m.g Carubv10007070m.g Carubv10007079m.g Carubv10007081m.g Carubv10007083m.g Carubv10007090m.g Carubv10007102m.g Carubv10007104m.g Carubv10007115m.g Carubv10007132m.g Carubv10007133m.g Carubv10007138m.g Carubv10007140m.g Carubv10007180m.g Carubv10007194m.g Carubv10007196m.g
Carubv10007232m.g Carubv10007235m.g Carubv10007314m.g Carubv10007318m.g Carubv10007353m.g Carubv10007362m.g Carubv10007363m.g Carubv10007366m.g Carubv10007372m.g Carubv10007388m.g Carubv10007393m.g Carubv10007399m.g Carubv10007407m.g Carubv10007447m.g Carubv10007448m.g Carubv10007449m.g Carubv10007459m.g Carubv10007462m.g Carubv10007484m.g Carubv10007486m.g Carubv10007496m.g Carubv10007511m.g Carubv10007524m.g Carubv10007533m.g Carubv10007541m.g
Carubv10007548m.g Carubv10007558m.g Carubv10007571m.g Carubv10007593m.g Carubv10007595m.g Carubv10007604m.g Carubv10007631m.g Carubv10007633m.g Carubv10007634m.g Carubv10007638m.g Carubv10007640m.g Carubv10007663m.g Carubv10007668m.g Carubv10007673m.g Carubv10007677m.g Carubv10007680m.g Carubv10007702m.g Carubv10007703m.g Carubv10007712m.g Carubv10007721m.g Carubv10007745m.g Carubv10007748m.g Carubv10007758m.g Carubv10007784m.g Carubv10007787m.g
Carubv10007794m.g Carubv10007803m.g Carubv10007811m.g Carubv10007822m.g Carubv10007836m.g Carubv10007843m.g Carubv10007858m.g Carubv10007864m.g Carubv10007871m.g Carubv10007876m.g Carubv10007929m.g Carubv10007935m.g Carubv10007937m.g Carubv10008021m.g Carubv10008024m.g Carubv10008037m.g Carubv10008038m.g Carubv10008056m.g Carubv10008062m.g Carubv10008067m.g Carubv10008073m.g Carubv10008074m.g Carubv10008083m.g Carubv10008087m.g Carubv10008091m.g
Carubv10008107m.g Carubv10008120m.g Carubv10008123m.g Carubv10008132m.g Carubv10008136m.g Carubv10008146m.g Carubv10008149m.g Carubv10008154m.g Carubv10008158m.g Carubv10008159m.g Carubv10008166m.g Carubv10008168m.g Carubv10008177m.g Carubv10008182m.g Carubv10008185m.g Carubv10008191m.g Carubv10008192m.g Carubv10008196m.g Carubv10008199m.g Carubv10008200m.g Carubv10008205m.g Carubv10008247m.g Carubv10008252m.g Carubv10008254m.g Carubv10008265m.g
Carubv10008304m.g Carubv10008307m.g Carubv10008308m.g Carubv10008313m.g Carubv10008314m.g Carubv10008318m.g Carubv10008320m.g Carubv10008331m.g Carubv10008351m.g Carubv10008352m.g Carubv10008360m.g Carubv10008382m.g Carubv10008388m.g Carubv10008394m.g Carubv10008422m.g Carubv10008427m.g Carubv10008433m.g Carubv10008437m.g Carubv10008444m.g Carubv10008493m.g Carubv10008506m.g Carubv10008511m.g Carubv10008512m.g Carubv10008516m.g Carubv10008521m.g
Carubv10008523m.g Carubv10008542m.g Carubv10008543m.g Carubv10008559m.g Carubv10008561m.g Carubv10008565m.g Carubv10008567m.g Carubv10008573m.g Carubv10008581m.g Carubv10008584m.g Carubv10008594m.g Carubv10008598m.g Carubv10008604m.g Carubv10008620m.g Carubv10008621m.g Carubv10008627m.g Carubv10008628m.g Carubv10008638m.g Carubv10008651m.g Carubv10008665m.g Carubv10008668m.g Carubv10008669m.g Carubv10008685m.g Carubv10008704m.g Carubv10008709m.g
Carubv10008716m.g Carubv10008732m.g Carubv10008733m.g Carubv10008756m.g Carubv10008759m.g Carubv10008761m.g Carubv10008767m.g Carubv10008775m.g Carubv10008780m.g Carubv10008793m.g Carubv10008795m.g Carubv10008800m.g Carubv10008815m.g Carubv10008816m.g Carubv10008817m.g Carubv10008818m.g Carubv10008819m.g Carubv10008821m.g Carubv10008826m.g Carubv10008833m.g Carubv10008854m.g Carubv10008860m.g Carubv10008868m.g Carubv10008871m.g Carubv10008879m.g
Carubv10008882m.g Carubv10008889m.g Carubv10008893m.g Carubv10008904m.g Carubv10008915m.g Carubv10008922m.g Carubv10008925m.g Carubv10008938m.g Carubv10008942m.g Carubv10008946m.g Carubv10008955m.g Carubv10008958m.g Carubv10008987m.g Carubv10009003m.g Carubv10009006m.g Carubv10009009m.g Carubv10009011m.g Carubv10009020m.g Carubv10009032m.g Carubv10009040m.g Carubv10009052m.g Carubv10009053m.g Carubv10009061m.g Carubv10009067m.g Carubv10009088m.g
Carubv10009090m.g Carubv10009100m.g Carubv10009128m.g Carubv10009129m.g Carubv10009132m.g Carubv10009138m.g Carubv10009140m.g Carubv10009143m.g Carubv10009155m.g Carubv10009165m.g Carubv10009167m.g Carubv10009171m.g Carubv10009192m.g Carubv10009193m.g Carubv10009197m.g Carubv10009198m.g Carubv10009199m.g Carubv10009201m.g Carubv10009218m.g Carubv10009225m.g Carubv10009257m.g Carubv10009259m.g Carubv10009264m.g Carubv10009270m.g Carubv10009297m.g
Carubv10009301m.g Carubv10009311m.g Carubv10009334m.g Carubv10009335m.g Carubv10009343m.g Carubv10009348m.g Carubv10009350m.g Carubv10009355m.g Carubv10009374m.g Carubv10009378m.g Carubv10009388m.g Carubv10009395m.g Carubv10009413m.g Carubv10009417m.g Carubv10009420m.g Carubv10009423m.g Carubv10009430m.g Carubv10009451m.g Carubv10009455m.g Carubv10009468m.g Carubv10009476m.g Carubv10009485m.g Carubv10009486m.g Carubv10009487m.g Carubv10009492m.g
Carubv10009495m.g Carubv10009496m.g Carubv10009497m.g Carubv10009509m.g Carubv10009511m.g Carubv10009513m.g Carubv10009526m.g Carubv10009528m.g Carubv10009538m.g Carubv10009549m.g Carubv10009552m.g Carubv10009554m.g Carubv10009562m.g Carubv10009567m.g Carubv10009576m.g Carubv10009586m.g Carubv10009591m.g Carubv10009594m.g Carubv10009600m.g Carubv10009610m.g Carubv10009611m.g Carubv10009614m.g Carubv10009628m.g Carubv10009629m.g Carubv10009631m.g
Carubv10009632m.g Carubv10009639m.g Carubv10009662m.g Carubv10009669m.g Carubv10009674m.g Carubv10009681m.g Carubv10009684m.g Carubv10009691m.g Carubv10009697m.g Carubv10009702m.g Carubv10009709m.g Carubv10009720m.g Carubv10009750m.g Carubv10009760m.g Carubv10009763m.g Carubv10009766m.g Carubv10009772m.g Carubv10009774m.g Carubv10009783m.g Carubv10009784m.g Carubv10009788m.g Carubv10009792m.g Carubv10009809m.g Carubv10009812m.g Carubv10009822m.g
Carubv10009846m.g Carubv10009871m.g Carubv10009875m.g Carubv10009883m.g Carubv10009884m.g Carubv10009896m.g Carubv10009897m.g Carubv10009912m.g Carubv10009915m.g Carubv10009918m.g Carubv10009925m.g Carubv10009929m.g Carubv10009942m.g Carubv10009955m.g Carubv10009959m.g Carubv10009961m.g Carubv10009964m.g Carubv10009965m.g Carubv10009968m.g Carubv10009970m.g Carubv10009976m.g Carubv10010000m.g Carubv10010011m.g Carubv10010030m.g Carubv10010051m.g
Carubv10010065m.g Carubv10010090m.g Carubv10010093m.g Carubv10010104m.g Carubv10010110m.g Carubv10010117m.g Carubv10010126m.g Carubv10010138m.g Carubv10010140m.g Carubv10010154m.g Carubv10010170m.g Carubv10010187m.g Carubv10010206m.g Carubv10010240m.g Carubv10010253m.g Carubv10010258m.g Carubv10010276m.g Carubv10010295m.g Carubv10010296m.g Carubv10010307m.g Carubv10010308m.g Carubv10010313m.g Carubv10010327m.g Carubv10010336m.g Carubv10010347m.g
Carubv10010349m.g Carubv10010373m.g Carubv10010376m.g Carubv10010383m.g Carubv10010384m.g Carubv10010391m.g Carubv10010400m.g Carubv10010402m.g Carubv10010405m.g Carubv10010452m.g Carubv10010454m.g Carubv10010486m.g Carubv10010495m.g Carubv10010498m.g Carubv10010507m.g Carubv10010531m.g Carubv10010536m.g Carubv10010547m.g Carubv10010556m.g Carubv10010560m.g Carubv10010569m.g Carubv10010574m.g Carubv10010575m.g Carubv10010632m.g Carubv10010654m.g
Carubv10010656m.g Carubv10010657m.g Carubv10010661m.g Carubv10010676m.g Carubv10010688m.g Carubv10010712m.g Carubv10010714m.g Carubv10010725m.g Carubv10010750m.g Carubv10010766m.g Carubv10010770m.g Carubv10010775m.g Carubv10010781m.g Carubv10010792m.g Carubv10010803m.g Carubv10010806m.g Carubv10010810m.g Carubv10010824m.g Carubv10010835m.g Carubv10010836m.g Carubv10010846m.g Carubv10010863m.g Carubv10010881m.g Carubv10010884m.g Carubv10010886m.g
Carubv10010889m.g Carubv10010891m.g Carubv10010903m.g Carubv10010911m.g Carubv10010927m.g Carubv10010943m.g Carubv10010944m.g Carubv10010947m.g Carubv10010970m.g Carubv10010982m.g Carubv10010986m.g Carubv10011006m.g Carubv10011007m.g Carubv10011037m.g Carubv10011039m.g Carubv10011040m.g Carubv10011054m.g Carubv10011058m.g Carubv10011066m.g Carubv10011071m.g Carubv10011093m.g Carubv10011095m.g Carubv10011098m.g Carubv10011108m.g Carubv10011121m.g
Carubv10011134m.g Carubv10011147m.g Carubv10011150m.g Carubv10011169m.g Carubv10011173m.g Carubv10011198m.g Carubv10011199m.g Carubv10011204m.g Carubv10011219m.g Carubv10011227m.g Carubv10011245m.g Carubv10011257m.g Carubv10011267m.g Carubv10011274m.g Carubv10011279m.g Carubv10011290m.g Carubv10011291m.g Carubv10011309m.g Carubv10011323m.g Carubv10011331m.g Carubv10011336m.g Carubv10011338m.g Carubv10011365m.g Carubv10011369m.g Carubv10011374m.g
Carubv10011400m.g Carubv10011401m.g Carubv10011409m.g Carubv10011412m.g Carubv10011416m.g Carubv10011439m.g Carubv10011449m.g Carubv10011451m.g Carubv10011461m.g Carubv10011475m.g Carubv10011506m.g Carubv10011509m.g Carubv10011521m.g Carubv10011546m.g Carubv10011550m.g Carubv10011552m.g Carubv10011557m.g Carubv10011566m.g Carubv10011569m.g Carubv10011581m.g Carubv10011587m.g Carubv10011610m.g Carubv10011618m.g Carubv10011624m.g Carubv10011628m.g
Carubv10011660m.g Carubv10011675m.g Carubv10011676m.g Carubv10011687m.g Carubv10011692m.g Carubv10011702m.g Carubv10011704m.g Carubv10011709m.g Carubv10011714m.g Carubv10011721m.g Carubv10011723m.g Carubv10011739m.g Carubv10011744m.g Carubv10011755m.g Carubv10011757m.g Carubv10011760m.g Carubv10011769m.g Carubv10011781m.g Carubv10011783m.g Carubv10011787m.g Carubv10011795m.g Carubv10011796m.g Carubv10011804m.g Carubv10011808m.g Carubv10011831m.g
Carubv10011836m.g Carubv10011843m.g Carubv10011845m.g Carubv10011854m.g Carubv10011860m.g Carubv10011875m.g Carubv10011879m.g Carubv10011912m.g Carubv10011916m.g Carubv10011918m.g Carubv10011921m.g Carubv10011924m.g Carubv10011925m.g Carubv10011947m.g Carubv10011953m.g Carubv10011958m.g Carubv10011960m.g Carubv10011964m.g Carubv10011967m.g Carubv10011970m.g Carubv10011973m.g Carubv10011975m.g Carubv10012003m.g Carubv10012011m.g Carubv10012013m.g
Carubv10012014m.g Carubv10012017m.g Carubv10012020m.g Carubv10012040m.g Carubv10012046m.g Carubv10012063m.g Carubv10012093m.g Carubv10012107m.g Carubv10012116m.g Carubv10012117m.g Carubv10012128m.g Carubv10012133m.g Carubv10012144m.g Carubv10012156m.g Carubv10012161m.g Carubv10012167m.g Carubv10012171m.g Carubv10012176m.g Carubv10012193m.g Carubv10012200m.g Carubv10012234m.g Carubv10012243m.g Carubv10012252m.g Carubv10012259m.g Carubv10012286m.g
Carubv10012293m.g Carubv10012297m.g Carubv10012320m.g Carubv10012321m.g Carubv10012333m.g Carubv10012336m.g Carubv10012352m.g Carubv10012353m.g Carubv10012354m.g Carubv10012358m.g Carubv10012374m.g Carubv10012378m.g Carubv10012390m.g Carubv10012393m.g Carubv10012446m.g Carubv10012456m.g Carubv10012458m.g Carubv10012474m.g Carubv10012480m.g Carubv10012506m.g Carubv10012508m.g Carubv10012511m.g Carubv10012513m.g Carubv10012517m.g Carubv10012521m.g
Carubv10012529m.g Carubv10012549m.g Carubv10012550m.g Carubv10012553m.g Carubv10012559m.g Carubv10012561m.g Carubv10012567m.g Carubv10012573m.g Carubv10012589m.g Carubv10012605m.g Carubv10012609m.g Carubv10012620m.g Carubv10012622m.g Carubv10012642m.g Carubv10012661m.g Carubv10012674m.g Carubv10012693m.g Carubv10012722m.g Carubv10012725m.g Carubv10012727m.g Carubv10012728m.g Carubv10012743m.g Carubv10012746m.g Carubv10012784m.g Carubv10012811m.g
Carubv10012814m.g Carubv10012817m.g Carubv10012820m.g Carubv10012825m.g Carubv10012841m.g Carubv10012859m.g Carubv10012860m.g Carubv10012862m.g Carubv10012871m.g Carubv10012881m.g Carubv10012888m.g Carubv10012892m.g Carubv10012900m.g Carubv10012908m.g Carubv10012917m.g Carubv10012920m.g Carubv10012922m.g Carubv10012928m.g Carubv10012935m.g Carubv10012937m.g Carubv10012945m.g Carubv10012948m.g Carubv10012950m.g Carubv10012954m.g Carubv10012966m.g
Carubv10012968m.g Carubv10012971m.g Carubv10012976m.g Carubv10012979m.g Carubv10012982m.g Carubv10012994m.g Carubv10012997m.g Carubv10013006m.g Carubv10013009m.g Carubv10013010m.g Carubv10013021m.g Carubv10013023m.g Carubv10013033m.g Carubv10013039m.g Carubv10013054m.g Carubv10013059m.g Carubv10013066m.g Carubv10013078m.g Carubv10013086m.g Carubv10013087m.g Carubv10013095m.g Carubv10013101m.g Carubv10013114m.g Carubv10013115m.g Carubv10013133m.g
Carubv10013147m.g Carubv10013153m.g Carubv10013166m.g Carubv10013173m.g Carubv10013180m.g Carubv10013181m.g Carubv10013193m.g Carubv10013224m.g Carubv10013225m.g Carubv10013234m.g Carubv10013246m.g Carubv10013256m.g Carubv10013261m.g Carubv10013269m.g Carubv10013285m.g Carubv10013287m.g Carubv10013288m.g Carubv10013294m.g Carubv10013295m.g Carubv10013317m.g Carubv10013326m.g Carubv10013334m.g Carubv10013341m.g Carubv10013363m.g Carubv10013368m.g
Carubv10013369m.g Carubv10013371m.g Carubv10013378m.g Carubv10013389m.g Carubv10013405m.g Carubv10013428m.g Carubv10013431m.g Carubv10013433m.g Carubv10013435m.g Carubv10013459m.g Carubv10013463m.g Carubv10013464m.g Carubv10013466m.g Carubv10013472m.g Carubv10013479m.g Carubv10013486m.g Carubv10013511m.g Carubv10013515m.g Carubv10013525m.g Carubv10013526m.g Carubv10013543m.g Carubv10013545m.g Carubv10013575m.g Carubv10013579m.g Carubv10013584m.g
Carubv10013586m.g Carubv10013593m.g Carubv10013603m.g Carubv10013624m.g Carubv10013633m.g Carubv10013636m.g Carubv10013643m.g Carubv10013646m.g Carubv10013652m.g Carubv10013670m.g Carubv10013693m.g Carubv10013710m.g Carubv10013712m.g Carubv10013719m.g Carubv10013727m.g Carubv10013730m.g Carubv10013741m.g Carubv10013745m.g Carubv10013752m.g Carubv10013761m.g Carubv10013762m.g Carubv10013765m.g Carubv10013768m.g Carubv10013770m.g Carubv10013774m.g
Carubv10013795m.g Carubv10013797m.g Carubv10013808m.g Carubv10013809m.g Carubv10013811m.g Carubv10013812m.g Carubv10013813m.g Carubv10013815m.g Carubv10013816m.g Carubv10013820m.g Carubv10013822m.g Carubv10013841m.g Carubv10013842m.g Carubv10013847m.g Carubv10013851m.g Carubv10013864m.g Carubv10013884m.g Carubv10013888m.g Carubv10013890m.g Carubv10013899m.g Carubv10013901m.g Carubv10013910m.g Carubv10013918m.g Carubv10013921m.g Carubv10013922m.g
